# Glycolysis / Gluconeogenesis - Streptomyces avermitilis
KEGG pathway sma00010
Organism: Streptomyces avermitilis (Prokaryotes > Bacteria > Actinomycetota > Streptomyces)
Derived from the reference map by orthology, which does not show that the pathway is active here.
Class: Metabolism > Carbohydrate metabolism

Glycolysis is the process of converting glucose into pyruvate and generating small amounts of ATP (energy) and NADH (reducing power). It is a central pathway that produces important precursor metabolites: six-carbon compounds of glucose-6P and fructose-6P and three-carbon compounds of glycerone-P, glyceraldehyde-3P, glycerate-3P, phosphoenolpyruvate, and pyruvate. Acetyl-CoA, another important precursor metabolite, is produced by oxidative decarboxylation of pyruvate. When the enzyme genes of this pathway are examined in completely sequenced genomes, the reaction steps of three-carbon compounds from glycerone-P to pyruvate form a conserved core module, which is found in almost all organisms and which sometimes contains operon structures in bacterial genomes. Gluconeogenesis is a synthesis pathway of glucose from noncarbohydrate precursors. It is essentially a reversal of glycolysis with minor variations of alternative paths.

## Glycolysis (Embden-Meyerhof pathway), glucose => pyruvate (module M00001, complete in this genome)
1) alpha-D-Glucose => alpha-D-Glucose 6-phosphate. ATP + alpha-D-Glucose <=> ADP + alpha-D-Glucose 6-phosphate (R01786, EC 2.7.1.2). Catalysed by glucokinase: SAVERM_1476, SAVERM_1980, SAVERM_3940, glkA1 (SAVERM_6074). Alternatively: Polyphosphate + alpha-D-Glucose <=> Polyphosphate + alpha-D-Glucose 6-phosphate (R02189, EC 2.7.1.63). Catalysed by polyphosphate glucokinase: ppgK (SAVERM_3209).
2) alpha-D-Glucose 6-phosphate <=> D-Fructose 6-phosphate (R13199, EC 5.3.1.9). Catalysed by glucose-6-phosphate isomerase: pgi1 (SAVERM_1770), pgi2 (SAVERM_6302).
3) D-Fructose 6-phosphate => D-Fructose 1,6-bisphosphate. ATP + D-Fructose 6-phosphate <=> ADP + D-Fructose 1,6-bisphosphate (R00756, EC 2.7.1.11). Catalysed by ATP-dependent phosphofructokinase / diphosphate-dependent phosphofructokinase: pfkA1 (SAVERM_2822), pfkA2 (SAVERM_6083), pfkA3 (SAVERM_7123).
4) D-Fructose 1,6-bisphosphate <=> Glycerone phosphate + D-Glyceraldehyde 3-phosphate (R01068, EC 4.1.2.13). Catalysed by fructose-bisphosphate aldolase, class II: gatY (SAVERM_1445), fbaA (SAVERM_4523).
5) Glycerone phosphate <=> D-Glyceraldehyde 3-phosphate. D-Glyceraldehyde 3-phosphate <=> Glycerone phosphate (R01015, EC 5.3.1.1). Catalysed by triosephosphate isomerase (TIM): tpiA (SAVERM_6298).
6) D-Glyceraldehyde 3-phosphate <=> 3-Phospho-D-glyceroyl phosphate. D-Glyceraldehyde 3-phosphate + Orthophosphate + NAD+ <=> 3-Phospho-D-glyceroyl phosphate + NADH + H+ (R01061, EC 1.2.1.12). Catalysed by glyceraldehyde 3-phosphate dehydrogenase (phosphorylating): gap1 (SAVERM_2990), gap2 (SAVERM_6296).
7) 3-Phospho-D-glyceroyl phosphate <=> 3-Phospho-D-glycerate. ATP + 3-Phospho-D-glycerate <=> ADP + 3-Phospho-D-glyceroyl phosphate (R01512, EC 2.7.2.3). Catalysed by phosphoglycerate kinase: pgk (SAVERM_6297).
8) 3-Phospho-D-glycerate <=> 2-Phospho-D-glycerate. 2-Phospho-D-glycerate <=> 3-Phospho-D-glycerate (R01518, EC 5.4.2.11). Catalysed by 2,3-bisphosphoglycerate-dependent phosphoglycerate mutase: gpmA1 (SAVERM_3979).
9) 2-Phospho-D-glycerate <=> Phosphoenolpyruvate. 2-Phospho-D-glycerate <=> Phosphoenolpyruvate + H2O (R00658, EC 4.2.1.11). Catalysed by enolase 1/2/3: eno (SAVERM_3533).
10) Phosphoenolpyruvate => Pyruvate. ATP + Pyruvate <=> ADP + Phosphoenolpyruvate (R00200, EC 2.7.1.40). Catalysed by pyruvate kinase: pykA1 (SAVERM_2825), pykA2 (SAVERM_6217).

## Gluconeogenesis, oxaloacetate => fructose-6P (module M00003, complete in this genome)
1) Oxaloacetate => Phosphoenolpyruvate. GTP + Oxaloacetate <=> GDP + Phosphoenolpyruvate + CO2 (R00431, EC 4.1.1.32). Catalysed by phosphoenolpyruvate carboxykinase (GTP): pckA (SAVERM_3287). Alternatively: ITP + Oxaloacetate <=> IDP + Phosphoenolpyruvate + CO2 (R00726, EC 4.1.1.32). Catalysed by phosphoenolpyruvate carboxykinase (GTP): pckA.
2) Phosphoenolpyruvate <=> 2-Phospho-D-glycerate. Reaction R00658 (eno), as in step 9 of module M00001.
3) 2-Phospho-D-glycerate <=> 3-Phospho-D-glycerate. Reaction R01518 (gpmA1), as in step 8 of module M00001.
4) 3-Phospho-D-glycerate <=> 3-Phospho-D-glyceroyl phosphate. Reaction R01512 (pgk), as in step 7 of module M00001.
5) 3-Phospho-D-glyceroyl phosphate <=> D-Glyceraldehyde 3-phosphate. Reaction R01061 (gap1, gap2), as in step 6 of module M00001.
6) D-Glyceraldehyde 3-phosphate <=> Glycerone phosphate. Reaction R01015 (tpiA), as in step 5 of module M00001.
7) Glycerone phosphate + D-Glyceraldehyde 3-phosphate <=> D-Fructose 1,6-bisphosphate. Reaction R01068 (gatY, fbaA), as in step 4 of module M00001.
8) D-Fructose 1,6-bisphosphate => D-Fructose 6-phosphate. D-Fructose 1,6-bisphosphate + H2O <=> D-Fructose 6-phosphate + Orthophosphate (R00762, EC 3.1.3.11). Catalysed by fructose-1,6-bisphosphatase II: glpX (SAVERM_3215).

## Pyruvate oxidation, pyruvate => acetyl-CoA (module M00307, complete in this genome)
1) Pyruvate + Thiamin diphosphate => 2-(alpha-Hydroxyethyl)thiamine diphosphate. Pyruvate + Thiamin diphosphate <=> 2-(alpha-Hydroxyethyl)thiamine diphosphate + CO2 (R00014, EC 1.2.4.1). Catalysed by pyruvate dehydrogenase E1 component: aceE1 (SAVERM_5800), aceE2 (SAVERM_6020).
2) 2-(alpha-Hydroxyethyl)thiamine diphosphate + Enzyme N6-(lipoyl)lysine <=> [Dihydrolipoyllysine-residue acetyltransferase] S-acetyldihydrolipoyllysine + Thiamin diphosphate (R03270, EC 1.2.4.1). Catalysed by pyruvate dehydrogenase E1 component: aceE1, aceE2.
3) [Dihydrolipoyllysine-residue acetyltransferase] S-acetyldihydrolipoyllysine <=> Acetyl-CoA + Enzyme N6-(dihydrolipoyl)lysine. Acetyl-CoA + Enzyme N6-(dihydrolipoyl)lysine <=> CoA + [Dihydrolipoyllysine-residue acetyltransferase] S-acetyldihydrolipoyllysine (R02569, EC 2.3.1.12). Catalysed by pyruvate dehydrogenase E2 component (dihydrolipoyllysine-residue acetyltransferase): sucB (SAVERM_6022).
- Alternative to steps 1-3: Pyruvate => Acetyl-CoA. Pyruvate + CoA + NAD+ <=> Acetyl-CoA + CO2 + NADH + H+ (R00209, EC 1.2.1.104). Catalysed by pyruvate dehydrogenase E1 component: aceE1, aceE2; dihydrolipoyl dehydrogenase: lpdA2 (SAVERM_2154), lpdA1 (SAVERM_6024); pyruvate dehydrogenase E2 component (dihydrolipoyllysine-residue acetyltransferase): sucB. Alternatively: 2 Reduced ferredoxin + Acetyl-CoA + CO2 + 2 H+ <=> 2 Oxidized ferredoxin + Pyruvate + CoA (R01196, EC 1.2.7.11). Catalysed by 2-oxoglutarate/2-oxoacid ferredoxin oxidoreductase subunit alpha: korA (SAVERM_4877); 2-oxoglutarate/2-oxoacid ferredoxin oxidoreductase subunit beta: korB (SAVERM_4876).
4) Enzyme N6-(dihydrolipoyl)lysine <=> Enzyme N6-(lipoyl)lysine. Enzyme N6-(dihydrolipoyl)lysine + NAD+ <=> Enzyme N6-(lipoyl)lysine + NADH + H+ (R07618, EC 1.8.1.4). Catalysed by dihydrolipoyl dehydrogenase: lpdA2, lpdA1.

## Further reactions
- alpha-D-Glucose <=> beta-D-Glucose (R01602, EC 5.1.3.3). Catalysed by aldose 1-epimerase: SAVERM_4521, galM1 (SAVERM_5766), galM2 (SAVERM_5782).
- beta-D-Glucose => beta-D-Glucose 6-phosphate. ATP + beta-D-Glucose <=> ADP + beta-D-Glucose 6-phosphate (R01600, EC 2.7.1.2). Catalysed by glucokinase: SAVERM_1476, SAVERM_1980, SAVERM_3940, glkA1.
- beta-D-Glucose => beta-D-Glucose 6-phosphate. Polyphosphate + beta-D-Glucose <=> Polyphosphate + beta-D-Glucose 6-phosphate (R02187, EC 2.7.1.63). Catalysed by polyphosphate glucokinase: ppgK.
- alpha-D-Glucose 6-phosphate <=> beta-D-Glucose 6-phosphate (R02739, EC 5.3.1.9). Catalysed by glucose-6-phosphate isomerase: pgi1, pgi2.
- alpha-D-Glucose 6-phosphate <=> beta-D-Fructose 6-phosphate (R02740, EC 5.3.1.9). Catalysed by glucose-6-phosphate isomerase: pgi1, pgi2.
- D-Fructose 6-phosphate <=> D-Fructose 1,6-bisphosphate. Diphosphate + D-Fructose 6-phosphate <=> Orthophosphate + D-Fructose 1,6-bisphosphate (R00764, EC 2.7.1.90). Catalysed by ATP-dependent phosphofructokinase / diphosphate-dependent phosphofructokinase: pfkA1, pfkA2, pfkA3.
- Pyruvate <=> Phosphoenolpyruvate. ATP + Pyruvate + Orthophosphate <=> AMP + Phosphoenolpyruvate + Diphosphate (R00206, EC 2.7.9.1). Catalysed by pyruvate, orthophosphate dikinase: ppdK (SAVERM_5654).
- Acetyl-CoA => Acetate. ATP + Acetate + CoA <=> ADP + Acetyl-CoA + Orthophosphate (R00229, EC 6.2.1.13). Catalysed by acetate---CoA ligase (ADP-forming): SAVERM_3828.
- Acetate => Acetyl-CoA. ATP + Acetate + CoA <=> AMP + Diphosphate + Acetyl-CoA (R00235, EC 6.2.1.1). Catalysed by acetyl-CoA synthetase: acsA4 (SAVERM_2031), acsA1 (SAVERM_4599).
- Acetaldehyde <=> Acetate. Acetaldehyde + NAD+ + H2O <=> Acetate + NADH + H+ (R00710, EC 1.2.1.3). Catalysed by aldehyde dehydrogenase (NAD+): aldH (SAVERM_1187), SAVERM_3347, SAVERM_4650, SAVERM_5852, SAVERM_6595.
- Acetaldehyde <=> Acetate. Acetaldehyde + NADP+ + H2O <=> Acetate + NADPH + H+ (R00711, EC 1.2.1.-). Catalysed by aldehyde dehydrogenase: thcA (SAVERM_7177).
- (S)-Lactate <=> Pyruvate. (S)-Lactate + NAD+ <=> Pyruvate + NADH + H+ (R00703, EC 1.1.1.27). Catalysed by L-lactate dehydrogenase: ldhA (SAVERM_339).
- Ethanol <=> Acetaldehyde. Ethanol + NADP+ <=> Acetaldehyde + NADPH + H+ (R00746, EC 1.1.1.2). Catalysed by alcohol dehydrogenase (NADP+): adhA4 (SAVERM_3314).
- Ethanol <=> Acetaldehyde. Ethanol + NAD+ <=> Acetaldehyde + NADH + H+ (R00754, EC 1.1.1.1). Catalysed by alcohol dehydrogenase: adhA2 (SAVERM_1357); S-(hydroxymethyl)glutathione dehydrogenase / alcohol dehydrogenase: SAVERM_5871; alcohol dehydrogenase, propanol-preferring: adhA1 (SAVERM_1141).
- D-Glucose 1-phosphate <=> alpha-D-Glucose 6-phosphate (R00959, EC 5.4.2.2). Catalysed by phosphoglucomutase: pgmA (SAVERM_803).
- D-Glucose => alpha-D-Glucose 6-phosphate. Protein N(pi)-phospho-L-histidine + D-Glucose <=> Protein histidine + alpha-D-Glucose 6-phosphate (R02738, EC 2.7.1.199). Catalysed by sugar PTS system EIIA component: ptsA (SAVERM_6975).
- Salicin => Salicin 6-phosphate. Protein N(pi)-phospho-L-histidine + Salicin <=> Protein histidine + Salicin 6-phosphate (R04394, EC 2.7.1.-). Catalysed by sugar PTS system EIIA component: ptsA.
- Salicin 6-phosphate => beta-D-Glucose 6-phosphate. Salicin 6-phosphate + H2O <=> Salicyl alcohol + beta-D-Glucose 6-phosphate (R05134, EC 3.2.1.86). Catalysed by 6-phospho-beta-glucosidase: bglA1 (SAVERM_1754), bglA2 (SAVERM_5380).
- Arbutin => Arbutin 6-phosphate. Protein N(pi)-phospho-L-histidine + Arbutin <=> Protein histidine + Arbutin 6-phosphate (R05132, EC 2.7.1.-). Catalysed by sugar PTS system EIIA component: ptsA.
- Arbutin 6-phosphate => beta-D-Glucose 6-phosphate. Arbutin 6-phosphate + H2O <=> Hydroquinone + beta-D-Glucose 6-phosphate (R05133, EC 3.2.1.86). Catalysed by 6-phospho-beta-glucosidase: bglA1, bglA2.

## Compounds on the reference map, across all species
Pyruvate; Acetyl-CoA; D-Glucose; Acetate; Oxaloacetate; Thiamin diphosphate; Phosphoenolpyruvate; Acetaldehyde; D-Fructose 6-phosphate; D-Glucose 1-phosphate; Glycerone phosphate; D-Glyceraldehyde 3-phosphate; (S)-Lactate; 3-Phospho-D-glycerate; beta-D-Glucose; 3-Phospho-D-glyceroyl phosphate; alpha-D-Glucose; D-Fructose 1,6-bisphosphate; Ethanol; 2-Phospho-D-glycerate; alpha-D-Glucose 6-phosphate; 2,3-Bisphospho-D-glycerate; beta-D-Glucose 6-phosphate; Salicin; 2-(alpha-Hydroxyethyl)thiamine diphosphate; Arbutin; Arbutin 6-phosphate; Salicin 6-phosphate; Enzyme N6-(lipoyl)lysine; Enzyme N6-(dihydrolipoyl)lysine; [Dihydrolipoyllysine-residue acetyltransferase] S-acetyldihydrolipoyllysine

## Modules complete in this genome
- Glycolysis, core module involving three-carbon compounds (M00002)
- Gluconeogenesis, oxaloacetate => fructose-6P (M00003)
- Glycolysis (Embden-Meyerhof pathway), glucose => pyruvate (M00001)
- Pyruvate oxidation, pyruvate => acetyl-CoA (M00307)

## Related pathways
- Citrate cycle (TCA cycle); Pentose phosphate pathway; Starch and sucrose metabolism; Pyruvate metabolism; Propanoate metabolism; Carbon fixation by Calvin cycle
